Organism: Lachnoclostridium phytofermentans ISDg, genome GCF_000018685.1 (Clostridia); 3 of 9 orthologous groups of one pathway present.

- FolE, GTP cyclohydrolase I (COG0302; EC 3.5.4.16): CPHY_RS12065 (WP_012200349.1, 194 aa)
  GTP + H2O = 7,8-dihydroneopterin 3'-triphosphate + formate + H(+)
- FolC, Folylpolyglutamate synthase/Dihydrofolate synthase (COG0285; EC 6.3.2.12;EC 6.3.2.17): CPHY_RS14260 (WP_012200775.1, 424 aa)
  7,8-dihydropteroate + L-glutamate + ATP = 7,8-dihydrofolate + ADP + phosphate + H(+); (6S)-5,6,7,8-tetrahydrofolyl-(gamma-L-Glu)(n) + L-glutamate + ATP = (6S)-5,6,7,8-tetrahydrofolyl-(gamma-L-Glu)(n+1) + ADP + phosphate + H(+)
- FolA, Dihydrofolate reductase (COG0262; EC 1.5.1.3): CPHY_RS07130 (WP_012199394.1, 173 aa)
  (6S)-5,6,7,8-tetrahydrofolate + NADP(+) = 7,8-dihydrofolate + NADPH + H(+)
Not found in this genome: FolE2 (COG1469), NIF3 (COG0327), PhoA (COG1785), FolB (COG1539), FolK (COG0801), FolP (COG0294)

Pathway or system: Folate biosynthesis.
